MapMan bin: RNA biosynthesis > RNA polymerase III-dependent transcription > regulatory protein (MAF1)
Species: Dioscorea dumetorum
Database: MapMan bin assignment (PLAZA 5.0)
Identifier: 15.4.7
Parent bin: RNA biosynthesis > RNA polymerase III-dependent transcription

Genes assigned to this bin (1):
- DDU256G0600
